Organism: Actinacidiphila glaucinigra. Proteins placed by automatic annotation (unreviewed entries).

Sub-pathway: CDP-diacylglycerol from sn-glycerol 3-phosphate
Step 3 of 3: phosphatidate cytidylyltransferase (EC 2.7.7.41). Genes: SAMN05216252_10844 (A0A239GUT0)
  a 1,2-diacyl-sn-glycero-3-phosphate + CTP + H(+) = a CDP-1,2-diacyl-sn-glycerol + diphosphate [RHEA:16229]

Pathway: CDP-diacylglycerol biosynthesis (phospholipid metabolism) in Actinacidiphila glaucinigra.
